Organism: Salvia bowleyana
Source: MapMan bin assignment (PLAZA 5.0)

Genes assigned to this bin (3):
- SalBow1G2104
- SalBow1G2788
- SalBow6G0502

MapMan bin: Cytoskeleton organisation > microfilament network > actin polymerisation > villin actin-crosslinking factor
Identifier: 20.2.2.5
Parent bin: Cytoskeleton organisation > microfilament network > actin polymerisation
